L-phenylalanine biosynthesis in Chryseobacterium cheonjiense

Class: Amino-acid biosynthesis. Proteins placed by automatic annotation (unreviewed entries).

Sub-pathway: phenylpyruvate from prephenate
Step 1 of 1: prephenate dehydratase (EC 4.2.1.51); chorismate mutase (EC 5.4.99.5). Genes: pheA (HHL20_04250, A0A7Y0A4J5)
  prephenate + H(+) = 3-phenylpyruvate + CO2 + H2O [RHEA:21648]
  chorismate = prephenate [RHEA:13897]
